Glycine, serine, alanine, and threonine metabolism in Saccharomonospora glauca K62
Subsystem of EMBL GEMs Saccharomonospora glauca K62, a genome-scale metabolic model of Saccharomonospora glauca K62. It holds 3 reactions and 2 genes.
The model file names no subsystems; reactions are grouped by the subsystem or pathway that their identifiers have in BiGG, VMH, KEGG or MetaCyc, so a group may be only a fragment of its pathway.

- L-Homoserine + NAD+ <=> L-Aspartate 4-semialdehyde + H+ + NADH in the cytosol. HSDx (EC 1.1.1.3), encoded by WP_005465964.1.
- L-Allo-threonine => Acetaldehyde + Glycine in the cytosol. L-allo-Threonine Aldolase (EC 4.1.2.5), encoded by WP_005466915.1.
- L-Threonine => Acetaldehyde + Glycine in the cytosol. Threonine aldolase (EC 4.1.2.5), encoded by WP_005466915.1.

Genes: WP_005465964.1, WP_005466915.1